Polypeptide chain elongation in Aspergillus violaceofuscus CBS 115571

Class: Protein biosynthesis. Proteins placed by automatic annotation (unreviewed entries).

Member. Genes: BO99DRAFT_403433 (A0A2V5H8P3)
  ATP + H2O = ADP + phosphate + H(+) [RHEA:13065]
Other members. Genes: MEF1 (BO99DRAFT_353755, A0A2V5I0Y5)
